Beta-alanine biosynthesis II

Organism: Chara braunii
Source: Plant Reactome R-CBA-1119445; GO: obsolete beta-alanine biosynthetic process via 3-hydroxypropionate (GO:0033395)

Inferred computationally, by protein orthology, from the curated rice pathway; names of forms and residue numbers follow that pathway's proteins.

Parent pathway: Amino acid biosynthesis

Steps (the source gives no order; links and order are inferred where one step's product is used by another):

(1) FAD+propionyl-CoA->FADH2+Aacrylyl-CoA
FAD + PROP-CoA -> FADH2 + acryloyl-CoA
Location: mitochondrial matrix
Catalyst: acyl-CoA dehydrogenase, oxidoreductase activity, acting on the CH-CH group of donors (EC 1.3)
Where:
  PROP-CoA = propionyl-CoA(4-)
  acyl-CoA dehydrogenase = any of CBR_g12338, CBR_g4340
Followed by: step 2

(2) acrylyl-CoA+H2O->3-hydroxypropionyl-CoA
acryloyl-CoA + H2O -> 3-hydroxypropionyl-CoA
Location: mitochondrial matrix
Catalyst: CBR_g19869, enoyl-CoA hydratase activity (EC 4.2.1.17)
Where:
  3-hydroxypropionyl-CoA = 3-hydroxypropanoyl-CoA

Participating genes (3): CBR_g12338, CBR_g19869, CBR_g4340